Peptidoglycan biosynthesis in Cryobacterium tagatosivorans

Class: Cell wall biogenesis. Proteins placed by automatic annotation (unreviewed entries).

Member: D-alanine--D-alanine ligase (EC 6.3.2.4). Genes: ddl (E3O23_14110, A0A4R8UDT0), ddl (E3O23_10610, A0A4R8UF77)
  2 D-alanine + ATP = D-alanyl-D-alanine + ADP + phosphate + H(+) [RHEA:11224]
Member: UDP-N-acetylmuramate dehydrogenase (EC 1.3.1.98). Genes: murB (E3O23_15245, A0A4R8UAS8)
  UDP-N-acetyl-alpha-D-muramate + NADP(+) = UDP-N-acetyl-3-O-(1-carboxyvinyl)-alpha-D-glucosamine + NADPH + H(+) [RHEA:12248]
Member: glutamate racemase (EC 5.1.1.3). Genes: murI (E3O23_08695, A0A4R8UDW5)
  L-glutamate = D-glutamate [RHEA:12813]
Member: UDP-N-acetylmuramoyl-L-alanine--D-glutamate ligase (EC 6.3.2.9). Genes: murD (E3O23_07475, A0A4V6QG29)
  UDP-N-acetyl-alpha-D-muramoyl-L-alanine + D-glutamate + ATP = UDP-N-acetyl-alpha-D-muramoyl-L-alanyl-D-glutamate + ADP + phosphate + H(+) [RHEA:16429]
Member: UDP-N-acetylglucosamine 1-carboxyvinyltransferase (EC 2.5.1.7). Genes: murA (E3O23_14095, A0A4V3I673)
  phosphoenolpyruvate + UDP-N-acetyl-alpha-D-glucosamine = UDP-N-acetyl-3-O-(1-carboxyvinyl)-alpha-D-glucosamine + phosphate [RHEA:18681]
Member: UDP-N-acetylmuramate--L-alanine ligase (EC 6.3.2.8). Genes: murC (E3O23_07460, A0A4R8UGN6)
  UDP-N-acetyl-alpha-D-muramate + L-alanine + ATP = UDP-N-acetyl-alpha-D-muramoyl-L-alanine + ADP + phosphate + H(+) [RHEA:23372]
Member: UDP-N-acetylmuramoyl-tripeptide--D-alanyl-D-alanine ligase (EC 6.3.2.10). Genes: murF (E3O23_07485, A0A4R8UH29)
  D-alanyl-D-alanine + UDP-N-acetyl-alpha-D-muramoyl-L-alanyl-gamma-D-glutamyl-meso-2,6-diaminopimelate + ATP = UDP-N-acetyl-alpha-D-muramoyl-L-alanyl-gamma-D-glutamyl-meso-2,6-diaminopimeloyl-D-alanyl-D-alanine + ADP + phosphate + H(+) [RHEA:28374]
Member: phospho-N-acetylmuramoyl-pentapeptide-transferase (EC 2.7.8.13). Genes: mraY (E3O23_07480, A0A4R8UEK2)
  UDP-N-acetyl-alpha-D-muramoyl-L-alanyl-gamma-D-glutamyl-meso-2,6-diaminopimeloyl-D-alanyl-D-alanine + di-trans,octa-cis-undecaprenyl phosphate = di-trans,octa-cis-undecaprenyl diphospho-N-acetyl-alpha-D-muramoyl-L-alanyl-D-glutamyl-meso-2,6-diaminopimeloyl-D-alanyl-D-alanine + UMP [RHEA:28386]
Member: undecaprenyldiphospho-muramoylpentapeptide beta-N-acetylglucosaminyltransferase (EC 2.4.1.227). Genes: murG (E3O23_07465, A0A4R8UFT8)
  di-trans,octa-cis-undecaprenyl diphospho-N-acetyl-alpha-D-muramoyl-L-alanyl-D-glutamyl-meso-2,6-diaminopimeloyl-D-alanyl-D-alanine + UDP-N-acetyl-alpha-D-glucosamine = di-trans,octa-cis-undecaprenyl diphospho-[N-acetyl-alpha-D-glucosaminyl-(1->4)]-N-acetyl-alpha-D-muramoyl-L-alanyl-D-glutamyl-meso-2,6-diaminopimeloyl-D-alanyl-D-alanine + UDP + H(+) [RHEA:31227]
Member: lipid II isoglutaminyl synthase (glutamine-hydrolyzing) (EC 6.3.5.13); glutaminase (EC 3.5.1.2). Genes: gatD (E3O23_11425, A0A4R8UCD7)
  beta-D-GlcNAc-(1->4)-Mur2Ac(oyl-L-Ala-gamma-D-Glu-L-Lys-D-Ala-D-Ala)-di-trans,octa-cis-undecaprenyl diphosphate + L-glutamine + ATP + H2O = beta-D-GlcNAc-(1->4)-Mur2Ac(oyl-L-Ala-D-isoglutaminyl-L-Lys-D-Ala-D-Ala)-di-trans,octa-cis-undecaprenyl diphosphate + L-glutamate + ADP + phosphate + H(+) [RHEA:57928]
  L-glutamine + H2O = L-glutamate + NH4(+) [RHEA:15889]
Member: lipid II isoglutaminyl synthase (glutamine-hydrolyzing) (EC 6.3.5.13). Genes: murT (E3O23_11420, A0A4V3I6B1)
  beta-D-GlcNAc-(1->4)-Mur2Ac(oyl-L-Ala-gamma-D-Glu-L-Lys-D-Ala-D-Ala)-di-trans,octa-cis-undecaprenyl diphosphate + L-glutamine + ATP + H2O = beta-D-GlcNAc-(1->4)-Mur2Ac(oyl-L-Ala-D-isoglutaminyl-L-Lys-D-Ala-D-Ala)-di-trans,octa-cis-undecaprenyl diphosphate + L-glutamate + ADP + phosphate + H(+) [RHEA:57928]
  beta-D-GlcNAc-(1->4)-Mur2Ac(oyl-L-Ala-gamma-D-O-P-Glu-L-Lys-D-Ala-D-Ala)-di-trans,octa-cis-undecaprenyl diphosphate + NH4(+) = beta-D-GlcNAc-(1->4)-Mur2Ac(oyl-L-Ala-D-isoglutaminyl-L-Lys-D-Ala-D-Ala)-di-trans,octa-cis-undecaprenyl diphosphate + phosphate + H(+) [RHEA:57932]
  beta-D-GlcNAc-(1->4)-Mur2Ac(oyl-L-Ala-gamma-D-Glu-L-Lys-D-Ala-D-Ala)-di-trans,octa-cis-undecaprenyl diphosphate + ATP = beta-D-GlcNAc-(1->4)-Mur2Ac(oyl-L-Ala-gamma-D-O-P-Glu-L-Lys-D-Ala-D-Ala)-di-trans,octa-cis-undecaprenyl diphosphate + ADP [RHEA:59488]
Other members. Genes: murE (E3O23_07490, A0A4R8UEJ1)
